CDP-diacylglycerol biosynthesis in Methylocystis heyeri

Class: Phospholipid metabolism. Proteins placed by automatic annotation (unreviewed entries).

Sub-pathway: CDP-diacylglycerol from sn-glycerol 3-phosphate
Step 3 of 3: phosphatidate cytidylyltransferase (EC 2.7.7.41). Genes: H2LOC_005405 (A0A6B8KC72)
  a 1,2-diacyl-sn-glycero-3-phosphate + CTP + H(+) = a CDP-1,2-diacyl-sn-glycerol + diphosphate [RHEA:16229]
